GDP-L-fucose biosynthesis via de novo pathway in Mesorhizobium helmanticense

Class: Nucleotide-sugar biosynthesis. Proteins placed by automatic annotation (unreviewed entries).

Sub-pathway: GDP-L-fucose from GDP-alpha-D-mannose
Step 2 of 2: GDP-L-fucose synthase (EC 1.1.1.271). Genes: fcl (C9427_31160, A0A2T4ILK5), fcl (C9427_12895, A0A2T4IWK9)
  GDP-beta-L-fucose + NADP(+) = GDP-4-dehydro-alpha-D-rhamnose + NADPH + H(+) [RHEA:18885]
